MapMan bin: Secondary metabolism > terpenoids > carotenoid biosynthesis > xanthophylls > carotenoid hydroxylase activities > carotenoid beta-ring hydroxylase (BCH)
Species: Eucalyptus grandis
Database: MapMan bin assignment (PLAZA 5.0)
Identifier: 9.1.6.2.1.1
Parent bin: Secondary metabolism > terpenoids > carotenoid biosynthesis > xanthophylls > carotenoid hydroxylase activities

Genes assigned to this bin (2):
- LOC104426981 (beta-carotene hydroxylase 2, chloroplastic)
- LOC104441723 (beta-carotene hydroxylase 2, chloroplastic)
